L-isoleucine biosynthesis in Spirosoma endophyticum

Class: Amino-acid biosynthesis. Proteins placed by automatic annotation (unreviewed entries).

Sub-pathway: 2-oxobutanoate from L-threonine
Step 1 of 1: threonine ammonia-lyase (EC 4.3.1.19). Genes: ilvA (SAMN05216167_10712, A0A1I1V754)
  L-threonine = 2-oxobutanoate + NH4(+) [RHEA:22108]

Sub-pathway: L-isoleucine from 2-oxobutanoate
Step 1 of 4: acetolactate synthase (EC 2.2.1.6). Genes: SAMN05216167_10715 (A0A1I1V1V7), SAMN05216167_10714 (A0A1I1V235)
  2 pyruvate + H(+) = (2S)-2-acetolactate + CO2 [RHEA:25249]
Step 3 of 4: dihydroxy-acid dehydratase (EC 4.2.1.9). Genes: ilvD (SAMN05216167_10716, A0A1I1V7J0)
  (2R,3R)-2,3-dihydroxy-3-methylpentanoate = (S)-3-methyl-2-oxopentanoate + H2O [RHEA:27694]
  (2R)-2,3-dihydroxy-3-methylbutanoate = 3-methyl-2-oxobutanoate + H2O [RHEA:24809]
Step 4 of 4: branched-chain-amino-acid transaminase (EC 2.6.1.42). Genes: SAMN05216167_108279 (A0A1I1WH69)
  L-valine + 2-oxoglutarate = 3-methyl-2-oxobutanoate + L-glutamate [RHEA:24813]
  L-leucine + 2-oxoglutarate = 4-methyl-2-oxopentanoate + L-glutamate [RHEA:18321]
  L-isoleucine + 2-oxoglutarate = (S)-3-methyl-2-oxopentanoate + L-glutamate [RHEA:24801]

Not placed at a step:
Other members. Genes: SAMN05216167_10713 (A0A1I1V246)
